Methanogenesis from CO(2) in Methanocorpusculum labreanum Z

Class: One-carbon metabolism. Proteins placed by automatic annotation (unreviewed entries).

Sub-pathway: 5,10-methenyl-5,6,7,8-tetrahydromethanopterin from CO(2)
Step 1 of 3: formylmethanofuran dehydrogenase (EC 1.2.7.12). Genes: Mlab_0246 (A2SQ16), Mlab_0575 (A2SQZ3)
  N-formylmethanofuran + 2 oxidized [2Fe-2S]-[ferredoxin] + H2O = methanofuran + 2 reduced [2Fe-2S]-[ferredoxin] + CO2 + H(+) [RHEA:19841]
Step 2 of 3: formylmethanofuran--tetrahydromethanopterin N-formyltransferase (EC 2.3.1.101). Genes: ftr (Mlab_0215, A2SPY5)
  N-formylmethanofuran + 5,6,7,8-tetrahydromethanopterin + H(+) = N(5)-formyl-5,6,7,8-tetrahydromethanopterin + methanofuran [RHEA:18061]

Sub-pathway: 5,10-methylene-5,6,7,8-tetrahydromethanopterin from 5,10-methenyl-5,6,7,8-tetrahydromethanopterin (hydrogen route)
Step 1 of 1: 5,10-methenyltetrahydromethanopterin hydrogenase (EC 1.12.98.2). Genes: hmd (Mlab_1744, A2SU99)
  5,10-methenyl-5,6,7,8-tetrahydromethanopterin + H2 = 5,10-methylenetetrahydromethanopterin + H(+) [RHEA:20017]

Sub-pathway: methyl-coenzyme M from 5,10-methylene-5,6,7,8-tetrahydromethanopterin
Step 1 of 2: 5,10-methylenetetrahydromethanopterin reductase (EC 1.5.98.2). Genes: mer (Mlab_0076, A2SPJ8)
  5-methyl-5,6,7,8-tetrahydromethanopterin + oxidized coenzyme F420-(gamma-L-Glu)(n) + H(+) = 5,10-methylenetetrahydromethanopterin + reduced coenzyme F420-(gamma-L-Glu)(n) [RHEA:21144]
Step 2 of 2: tetrahydromethanopterin S-methyltransferase (EC 7.2.1.4). Genes: mtrG (Mlab_1554, A2STR2), mtrA (Mlab_1556, A2STR4), mtrB (Mlab_1557, A2STR5), mtrC (Mlab_1558, A2STR6), mtrD (Mlab_1559, A2STR7), mtrE (Mlab_1560, A2STR8)
  5-methyl-5,6,7,8-tetrahydromethanopterin + coenzyme M + 2 Na(+)(in) = 5,6,7,8-tetrahydromethanopterin + methyl-coenzyme M + 2 Na(+)(out) [RHEA:53492]
